Serotonin biosynthesis in Amazona collaria

Class: Aromatic compound metabolism. Proteins placed by automatic annotation (unreviewed entries).

Sub-pathway: serotonin from L-tryptophan
Step 1 of 2: tryptophan 5-monooxygenase (EC 1.14.16.4). Genes: ENSACOG00000007991.1 (A0A8B9FPB5)
  (6R)-L-erythro-5,6,7,8-tetrahydrobiopterin + L-tryptophan + O2 = 5-hydroxy-L-tryptophan + (4aS,6R)-4a-hydroxy-L-erythro-5,6,7,8-tetrahydrobiopterin [RHEA:16709]
